N(7)-methylguanine-tRNA biosynthesis in Rhodoferax antarcticus ANT.BR

Class: tRNA modification. Proteins placed by automatic annotation (unreviewed entries).

Member: tRNA (guanine(46)-N(7))-methyltransferase (EC 2.1.1.33). Genes: trmB (BLL52_3626, A0A1Q8YAD5)
  guanosine(46) in tRNA + S-adenosyl-L-methionine = N(7)-methylguanosine(46) in tRNA + S-adenosyl-L-homocysteine [RHEA:42708]
